L-histidine biosynthesis in Vescimonas coprocola

Class: Amino-acid biosynthesis. Proteins placed by automatic annotation (unreviewed entries).

Sub-pathway: L-histidine from 5-phospho-alpha-D-ribose 1-diphosphate
Step 8 of 9: histidinol-phosphatase (EC 3.1.3.15). Genes: MM50RIKEN_22980 (A0A810Q7C4)
  L-histidinol phosphate + H2O = L-histidinol + phosphate [RHEA:14465]
